MapMan bin: DNA damage response > mismatch repair (MMR) > MLH1-PMS1 heterodimer > component PMS1
Species: Gossypium hirsutum
Database: MapMan bin assignment (PLAZA 5.0)
Identifier: 14.7.2.2
Parent bin: DNA damage response > mismatch repair (MMR) > MLH1-PMS1 heterodimer

Genes assigned to this bin (2):
- Gohir.A12G131500
- Gohir.D12G135300
